Organism: Mus musculus (translated from human by orthology)
Evidence: text mining, prediction, high-throughput screens or automatic expansion of pathway diagrams; not curated as such by hand

Text-mined or predicted regulation:
- Transcription factors without a cited paper, each regulates transcription of [this gene product]: Ctcf, Ets1, Fos, Foxa1, Stat1, Tfap2c, Znf263 [PAZAR, DoRothEA confidence D]; Egr1 [HOCOMOCO, PAZAR, DoRothEA confidence C]; Ncoa3, Sox11 [ReMap, DoRothEA confidence D]

Target: Camsap2
Identifier: A0A0A6YY67